Heme A biosynthesis in Antarcticibacterium flavum

Class: Porphyrin-containing compound metabolism. Proteins placed by automatic annotation (unreviewed entries).

Sub-pathway: heme A from heme O
Step 1 of 1: heme a synthase (EC 1.17.99.9). Genes: ctaA (FHG64_16885, A0A5B7X831)
  Fe(II)-heme o + 2 A + H2O = Fe(II)-heme a + 2 AH2 [RHEA:63388]
